Chlorella Ohadii GEM (fayazsoleymani/c_ohadii_GEM): TCA cycle V (2-oxoglutarate:ferredoxin oxidoreductase)
Organism: Chlorella ohadii
9 reactions and 22 genes.

1. malate synthase A;Malate synthase G GlcB;malate synthase G (MALSYN-RXN), EC 2.3.3.9
   acetyl-CoA + glyoxylate + H2O -> coenzyme A + (S)-malate + H+  (cytoplasm)
   Genes: KAI7842680.1 or KAI7842679.1 or KAI7843294.1 or KAI7843295.1 or KAI7843968.1

2. malate dehydrogenase;malate dehydrogenase (NAD-linked);malate dehydrogenase (NAD) (MALATE-DEH-RXN), EC 1.1.1.37
   oxaloacetate + H+ + NADH -> (S)-malate + NAD+  (mitochondrion)
   Genes: KAI7836927.1 or KAI7845195.1 or (KAI7836254.1 and KAI7845353.1)

3. succinyl-CoA synthetase;succinyl-CoA ligase;succinate-CoA ligase;succinyl-CoA synthetase (ADP-forming);Succinyl-CoA ligase (SUCCCOASYN-RXN), EC 6.2.1.5
   ADP + phosphate + succinyl-CoA -> ATP + coenzyme A + succinate  (mitochondrion)
   Genes: KAI7836378.1 and KAI7836379.1 and KAI7839672.1

4. succinate dehydrogenase (quinone) (RXN-14971), EC 1.3.5.1
   succinate + ETR-Quinones -> fumarate + ETR-Quinols  (mitochondrion)
   Genes: KAI7835908.1

5. fumarase;fumarase B;fumarate hydratase;fumarase C;fumarase A (FUMHYDR-RXN), EC 4.2.1.2
   H2O + fumarate -> (S)-malate  (mitochondrion)
   Genes: KAI7836418.1

6. NADP+-dependent isocitrate dehydrogenase;NADP-dependent isocitrate dehydrogenase (ISOCITDEH-RXN), EC 1.1.1.42
   2-oxoglutarate + CO2 + NADPH -> NADP+ + D-threo-isocitrate  (cytoplasm)
   Genes: KAI7835418.1

7. citrate synthase (CITSYN-RXN), EC 2.3.3.3, 2.3.3.16, 2.3.3.1
   oxaloacetate + H2O + acetyl-CoA -> citrate + H+ + coenzyme A  (mitochondrion)
   Genes: KAI7838041.1 or KAI7838690.1 or KAI7837259.1 or KAI7838692.1 or KAI7839387.1 or KAI7838691.1 Closed in the default model.

8. citrate dehydratase;aconitase;aconitate hydratase;citrate hydro-lyase;citrate hydro-lyase (cis-aconitate-forming);Cytoplasmic aconitate hydratase (ACONITATEDEHYDR-RXN)
   citrate -> H2O + cis-Aconitate  (mitochondrion)
   Genes: KAI7840319.1 Closed in the default model.

9. D-threo-isocitrate hydro-lyase (cis-aconitate-forming);aconitate hydratase;aconitase (ACONITATEHYDR-RXN)
   H2O + cis-Aconitate -> D-threo-isocitrate  (mitochondrion)
   Genes: KAI7840319.1 Closed in the default model.